Organism: Dactylellina haptotyla CBS 200.50. Proteins placed by automatic annotation (unreviewed entries).

Member: diacylglycerol O-acyltransferase (EC 2.3.1.20). Genes: H072_3297 (S8BT58)
  an acyl-CoA + a 1,2-diacyl-sn-glycerol = a triacyl-sn-glycerol + CoA [RHEA:10868]

Pathway: triacylglycerol biosynthesis (glycerolipid metabolism) in Dactylellina haptotyla CBS 200.50.
